L-phenylalanine biosynthesis in Sulfurovum indicum

Class: Amino-acid biosynthesis. Proteins placed by automatic annotation (unreviewed entries).

Sub-pathway: phenylpyruvate from prephenate
Step 1 of 1: prephenate dehydratase (EC 4.2.1.51); chorismate mutase (EC 5.4.99.5). Genes: pheA (IMZ28_02010, A0A7M1S525)
  prephenate + H(+) = 3-phenylpyruvate + CO2 + H2O [RHEA:21648]
  chorismate = prephenate [RHEA:13897]
